ABA biosynthesis and mediated signaling

Organism: Ananas comosus
Source: Plant Reactome R-ACO-3899368

Inferred computationally, by protein orthology, from the curated rice pathway; names of forms and residue numbers follow that pathway's proteins.

Parent pathway: Hormone signaling, transport, and metabolism
Sub-pathways:
- Abscisic acid biosynthesis
- Abscisic acid (ABA) mediated signaling

Participating genes (sub-pathways included) (9): Aco000623.1.path1, Aco004925.1.path1, Aco015432.1.path1, Aco015541.1.path1, Aco031352.1.path1, LOC109715641, LOC109716480, LOC109717479, LOC109722031